Glycerol degradation via glycerol kinase pathway in Slackia faecicanis

Class: Polyol metabolism. Proteins placed by automatic annotation (unreviewed entries).

Sub-pathway: sn-glycerol 3-phosphate from glycerol
Step 1 of 1: glycerol kinase (EC 2.7.1.30). Genes: glpK (DMP07_03950, A0A3N0AG79)
  glycerol + ATP = sn-glycerol 3-phosphate + ADP + H(+) [RHEA:21644]
